Clusters of the STRING functional association network
Organism: Coniella lustricola
Each line gives the genes, then the name.

A0A2T2ZTT1 (Histone H2A); A0A2T2ZVT2 (Histone H4); A0A2T2ZWA8 (Uncharacterized protein); A0A2T2ZWY6 (Histone H4); A0A2T2ZXV4 (Histone H3); A0A2T2ZYJ6 (SWD1-like protein); A0A2T3A1U3 (Uncharacterized protein); A0A2T3A2X2 (Fe2OG dioxygenase domain-containing protein); A0A2T3A3M3 (Uncharacterized protein); A0A2T3A3V3 (Uncharacterized protein); A0A2T3A469 (SET domain-containing protein); A0A2T3A5P0 (Histone-fold-containing protein); A0A2T3A6C6 (Uncharacterized protein); A0A2T3A803 (Histone H2A); A0A2T3A858 (Histone H2B); A0A2T3ABE3 (Histone-lysine N-methyltransferase, H3 lysine-36 specific); A0A2T3ACJ2 (Uncharacterized protein); A0A2T3AEJ8 (PHD-type domain-containing protein); A0A2T3AFK0 (Uncharacterized protein); A0A2T3AIP3 (Uncharacterized protein); A0A2T3AIR8 (BAH domain-containing protein); A0A2T3AL30 (B30.2/SPRY domain-containing protein); A0A2T3AL87 (Histone-lysine N-methyltransferase, H3 lysine-4 specific); A0A2T3AMM2 (WD40-repeat-containing domain protein); A0A2T3ANI6 (Uncharacterized protein) -> Structural constituent of chromatin, and Set1C/COMPASS complex
A0A2T2ZTT1 (Histone H2A); A0A2T2ZVT2 (Histone H4); A0A2T2ZWA8 (Uncharacterized protein); A0A2T2ZWY6 (Histone H4); A0A2T2ZXV4 (Histone H3); A0A2T2ZYJ6 (SWD1-like protein); A0A2T3A2X2 (Fe2OG dioxygenase domain-containing protein); A0A2T3A3M3 (Uncharacterized protein); A0A2T3A6C6 (Uncharacterized protein); A0A2T3A803 (Histone H2A); A0A2T3A858 (Histone H2B); A0A2T3ABE3 (Histone-lysine N-methyltransferase, H3 lysine-36 specific); A0A2T3ACJ2 (Uncharacterized protein); A0A2T3AEJ8 (PHD-type domain-containing protein); A0A2T3AFK0 (Uncharacterized protein); A0A2T3AIP3 (Uncharacterized protein); A0A2T3AL30 (B30.2/SPRY domain-containing protein); A0A2T3AL87 (Histone-lysine N-methyltransferase, H3 lysine-4 specific); A0A2T3AMM2 (WD40-repeat-containing domain protein); A0A2T3ANI6 (Uncharacterized protein) -> Set1C/COMPASS complex, and Nucleosome core
A0A2T2ZTT1 (Histone H2A); A0A2T2ZVT2 (Histone H4); A0A2T2ZWY6 (Histone H4); A0A2T2ZXV4 (Histone H3); A0A2T3A2X2 (Fe2OG dioxygenase domain-containing protein); A0A2T3A6C6 (Uncharacterized protein); A0A2T3A803 (Histone H2A); A0A2T3A858 (Histone H2B); A0A2T3ABE3 (Histone-lysine N-methyltransferase, H3 lysine-36 specific); A0A2T3ACJ2 (Uncharacterized protein); A0A2T3AFK0 (Uncharacterized protein); A0A2T3AIP3 (Uncharacterized protein); A0A2T3ANI6 (Uncharacterized protein) -> Mixed, incl. Nucleosome core, and AWS domain
A0A2T2ZVT2 (Histone H4); A0A2T2ZXV4 (Histone H3); A0A2T3A803 (Histone H2A); A0A2T3A858 (Histone H2B); A0A2T3ABE3 (Histone-lysine N-methyltransferase, H3 lysine-36 specific) -> Nucleosome core
A0A2T2ZYJ6 (SWD1-like protein); A0A2T3A3M3 (Uncharacterized protein); A0A2T3AL30 (B30.2/SPRY domain-containing protein); A0A2T3AL87 (Histone-lysine N-methyltransferase, H3 lysine-4 specific); A0A2T3AMM2 (WD40-repeat-containing domain protein) -> Set1C/COMPASS complex
A0A2T2ZTG9 (Uncharacterized protein); A0A2T3A314 (WD40-repeat-containing domain protein); A0A2T3A4T5 (PHD-type domain-containing protein); A0A2T3A5C9 (VEFS-Box domain-containing protein); A0A2T3AIZ0 (Post-SET domain-containing protein) -> Regulation of PTEN gene transcription, and Heterochromatin boundary formation
A0A2T2ZX91 (Uncharacterized protein); A0A2T3A1G9 (SET domain-containing protein); A0A2T3AD04 (Uncharacterized protein); A0A2T3AK81 (Histone-lysine N-methyltransferase, H3 lysine-79 specific); A0A2T3ALP9 (Uncharacterized protein) -> Histone-lysine N-methyltransferase activity
A0A2T2ZV86 (Uncharacterized protein); A0A2T2ZY76 (JmjC domain-containing protein); A0A2T3A5Q1 (CrcB-like protein-domain-containing protein); A0A2T3ABI7 (Uncharacterized protein); A0A2T3AD73 (Uncharacterized protein); A0A2T3AGL8 (Uncharacterized protein); A0A2T3AM67 (Uncharacterized protein) -> Mixed, incl. Transcriptional Regulation by E2F6, and Histone H3-methyl-lysine-36 demethylase activity
A0A2T2ZY40 (Endoribonuclease L-PSP/chorismate mutase-like protein); A0A2T3AID0 (Extracellular serine-rich protein); A0A2T3ALL1 (Uncharacterized protein); A0A2T3AMF4 (Uncharacterized protein); A0A2T3AMI9 (Uncharacterized protein) -> Cytokine binding, and Cellular response to peptide
A0A2T2ZTA4 (Uncharacterized protein); A0A2T2ZU22 (SNF2 family N-terminal domain-domain-containing protein); A0A2T2ZV64 (GH131_N domain-containing protein); A0A2T2ZV65 (Non-histone chromosomal protein 6); A0A2T2ZWL2 (RAD5-like protein); A0A2T2ZYE7 (Helicase C-terminal domain-containing protein); A0A2T2ZYW2 (HMG box domain-containing protein); A0A2T3A0U2 (Fungal_trans domain-containing protein); A0A2T3A0U5 (Uncharacterized protein); A0A2T3A292 (Uncharacterized protein); A0A2T3A295 (Uncharacterized protein); A0A2T3A2G8 (Uncharacterized protein); A0A2T3A2J4 (HMG box domain-containing protein); A0A2T3A3B6 (Amine oxidase); A0A2T3A3P2 (P-loop containing nucleoside triphosphate hydrolase protein); A0A2T3A3X0 (Zn(2)-C6 fungal-type domain-containing protein); A0A2T3A3X2 (Uncharacterized protein); A0A2T3A4E9 (Uncharacterized protein); A0A2T3A4U1 (Uncharacterized protein); A0A2T3A5L3 (Uncharacterized protein); A0A2T3A5P5 (Actin family); A0A2T3A5W1 (Uncharacterized protein); A0A2T3A5X1 (Actin family); A0A2T3A7H6 (Uncharacterized protein); A0A2T3ABA8 (Uncharacterized protein); A0A2T3ABK0 (Uncharacterized protein); A0A2T3ACP9 (Stealth_CR2 domain-containing protein); A0A2T3ADI1 (C2H2-type domain-containing protein); A0A2T3ADJ0 (Flavin-containing amine oxidoreductase-domain containing protein); A0A2T3AED5 (Uncharacterized protein); A0A2T3AEQ2 (Actin-related protein 8); A0A2T3AER5 (Uncharacterized protein); A0A2T3AF54 (Uncharacterized protein); A0A2T3AF93 (Uncharacterized protein); A0A2T3AG70 (Uncharacterized protein); A0A2T3AH01 (Uncharacterized protein); A0A2T3AH57 (LisH domain-containing protein); A0A2T3AHU9 (Flavin-containing amine oxidoreductase); A0A2T3AIT0 (Uncharacterized protein); A0A2T3AJ72 (YL1_C domain-containing protein); A0A2T3AJA7 (Actin-like ATPase domain-containing protein); A0A2T3ALA1 (C2H2-type domain-containing protein); A0A2T3AM63 (Uncharacterized protein); A0A2T3AN54 (Uncharacterized protein) -> Mixed, incl. Ino80 complex, and High mobility group
A0A2T2ZTA4 (Uncharacterized protein); A0A2T2ZU22 (SNF2 family N-terminal domain-domain-containing protein); A0A2T2ZV64 (GH131_N domain-containing protein); A0A2T2ZV65 (Non-histone chromosomal protein 6); A0A2T2ZWL2 (RAD5-like protein); A0A2T2ZYE7 (Helicase C-terminal domain-containing protein); A0A2T2ZYW2 (HMG box domain-containing protein); A0A2T3A0U2 (Fungal_trans domain-containing protein); A0A2T3A0U5 (Uncharacterized protein); A0A2T3A292 (Uncharacterized protein); A0A2T3A2G8 (Uncharacterized protein); A0A2T3A2J4 (HMG box domain-containing protein); A0A2T3A3B6 (Amine oxidase); A0A2T3A3P2 (P-loop containing nucleoside triphosphate hydrolase protein); A0A2T3A3X0 (Zn(2)-C6 fungal-type domain-containing protein); A0A2T3A3X2 (Uncharacterized protein); A0A2T3A4E9 (Uncharacterized protein); A0A2T3A4U1 (Uncharacterized protein); A0A2T3A5L3 (Uncharacterized protein); A0A2T3A5P5 (Actin family); A0A2T3A5W1 (Uncharacterized protein); A0A2T3A5X1 (Actin family); A0A2T3A7H6 (Uncharacterized protein); A0A2T3ABA8 (Uncharacterized protein); A0A2T3ACP9 (Stealth_CR2 domain-containing protein); A0A2T3ADJ0 (Flavin-containing amine oxidoreductase-domain containing protein); A0A2T3AED5 (Uncharacterized protein); A0A2T3AEQ2 (Actin-related protein 8); A0A2T3AER5 (Uncharacterized protein); A0A2T3AF93 (Uncharacterized protein); A0A2T3AG70 (Uncharacterized protein); A0A2T3AH01 (Uncharacterized protein); A0A2T3AH57 (LisH domain-containing protein); A0A2T3AHU9 (Flavin-containing amine oxidoreductase); A0A2T3AIT0 (Uncharacterized protein); A0A2T3AJ72 (YL1_C domain-containing protein); A0A2T3AJA7 (Actin-like ATPase domain-containing protein); A0A2T3AM63 (Uncharacterized protein); A0A2T3AN54 (Uncharacterized protein) -> Mixed, incl. Ino80 complex, and High mobility group
A0A2T2ZU22 (SNF2 family N-terminal domain-domain-containing protein); A0A2T2ZV64 (GH131_N domain-containing protein); A0A2T2ZV65 (Non-histone chromosomal protein 6); A0A2T2ZWL2 (RAD5-like protein); A0A2T2ZYE7 (Helicase C-terminal domain-containing protein); A0A2T2ZYW2 (HMG box domain-containing protein); A0A2T3A0U2 (Fungal_trans domain-containing protein); A0A2T3A0U5 (Uncharacterized protein); A0A2T3A292 (Uncharacterized protein); A0A2T3A2G8 (Uncharacterized protein); A0A2T3A2J4 (HMG box domain-containing protein); A0A2T3A3B6 (Amine oxidase); A0A2T3A3P2 (P-loop containing nucleoside triphosphate hydrolase protein); A0A2T3A3X0 (Zn(2)-C6 fungal-type domain-containing protein); A0A2T3A3X2 (Uncharacterized protein); A0A2T3A4E9 (Uncharacterized protein); A0A2T3A4U1 (Uncharacterized protein); A0A2T3A5L3 (Uncharacterized protein); A0A2T3A5P5 (Actin family); A0A2T3A5X1 (Actin family); A0A2T3A7H6 (Uncharacterized protein); A0A2T3ABA8 (Uncharacterized protein); A0A2T3ADJ0 (Flavin-containing amine oxidoreductase-domain containing protein); A0A2T3AED5 (Uncharacterized protein); A0A2T3AEQ2 (Actin-related protein 8); A0A2T3AF93 (Uncharacterized protein); A0A2T3AH01 (Uncharacterized protein); A0A2T3AH57 (LisH domain-containing protein); A0A2T3AHU9 (Flavin-containing amine oxidoreductase); A0A2T3AIT0 (Uncharacterized protein); A0A2T3AJ72 (YL1_C domain-containing protein); A0A2T3AJA7 (Actin-like ATPase domain-containing protein); A0A2T3AM63 (Uncharacterized protein); A0A2T3AN54 (Uncharacterized protein) -> Mixed, incl. Ino80 complex, and High mobility group
A0A2T2ZU22 (SNF2 family N-terminal domain-domain-containing protein); A0A2T2ZV65 (Non-histone chromosomal protein 6); A0A2T2ZWL2 (RAD5-like protein); A0A2T2ZYE7 (Helicase C-terminal domain-containing protein); A0A2T2ZYW2 (HMG box domain-containing protein); A0A2T3A0U2 (Fungal_trans domain-containing protein); A0A2T3A0U5 (Uncharacterized protein); A0A2T3A292 (Uncharacterized protein); A0A2T3A2J4 (HMG box domain-containing protein); A0A2T3A3B6 (Amine oxidase); A0A2T3A3P2 (P-loop containing nucleoside triphosphate hydrolase protein); A0A2T3A3X0 (Zn(2)-C6 fungal-type domain-containing protein); A0A2T3A3X2 (Uncharacterized protein); A0A2T3A4E9 (Uncharacterized protein); A0A2T3A4U1 (Uncharacterized protein); A0A2T3A5L3 (Uncharacterized protein); A0A2T3A5P5 (Actin family); A0A2T3A5X1 (Actin family); A0A2T3A7H6 (Uncharacterized protein); A0A2T3ABA8 (Uncharacterized protein); A0A2T3ADJ0 (Flavin-containing amine oxidoreductase-domain containing protein); A0A2T3AED5 (Uncharacterized protein); A0A2T3AEQ2 (Actin-related protein 8); A0A2T3AF93 (Uncharacterized protein); A0A2T3AJ72 (YL1_C domain-containing protein); A0A2T3AJA7 (Actin-like ATPase domain-containing protein); A0A2T3AM63 (Uncharacterized protein); A0A2T3AN54 (Uncharacterized protein) -> Mixed, incl. Ino80 complex, and High mobility group
A0A2T2ZU22 (SNF2 family N-terminal domain-domain-containing protein); A0A2T2ZV65 (Non-histone chromosomal protein 6); A0A2T2ZWL2 (RAD5-like protein); A0A2T2ZYW2 (HMG box domain-containing protein); A0A2T3A0U2 (Fungal_trans domain-containing protein); A0A2T3A0U5 (Uncharacterized protein); A0A2T3A2J4 (HMG box domain-containing protein); A0A2T3A3B6 (Amine oxidase); A0A2T3A3P2 (P-loop containing nucleoside triphosphate hydrolase protein); A0A2T3A3X0 (Zn(2)-C6 fungal-type domain-containing protein); A0A2T3A3X2 (Uncharacterized protein); A0A2T3A4E9 (Uncharacterized protein); A0A2T3A4U1 (Uncharacterized protein); A0A2T3A5P5 (Actin family); A0A2T3A5X1 (Actin family); A0A2T3A7H6 (Uncharacterized protein); A0A2T3ADJ0 (Flavin-containing amine oxidoreductase-domain containing protein); A0A2T3AEQ2 (Actin-related protein 8); A0A2T3AF93 (Uncharacterized protein); A0A2T3AJ72 (YL1_C domain-containing protein); A0A2T3AJA7 (Actin-like ATPase domain-containing protein); A0A2T3AN54 (Uncharacterized protein) -> Mixed, incl. Ino80 complex, and High mobility group
A0A2T2ZU22 (SNF2 family N-terminal domain-domain-containing protein); A0A2T2ZWL2 (RAD5-like protein); A0A2T2ZYW2 (HMG box domain-containing protein); A0A2T3A0U2 (Fungal_trans domain-containing protein); A0A2T3A0U5 (Uncharacterized protein); A0A2T3A2J4 (HMG box domain-containing protein); A0A2T3A3X0 (Zn(2)-C6 fungal-type domain-containing protein); A0A2T3A4E9 (Uncharacterized protein); A0A2T3A5P5 (Actin family); A0A2T3A5X1 (Actin family); A0A2T3A7H6 (Uncharacterized protein); A0A2T3AEQ2 (Actin-related protein 8); A0A2T3AF93 (Uncharacterized protein); A0A2T3AJ72 (YL1_C domain-containing protein); A0A2T3AJA7 (Actin-like ATPase domain-containing protein) -> Ino80 complex, and Intermediate filament
A0A2T2ZU22 (SNF2 family N-terminal domain-domain-containing protein); A0A2T2ZYW2 (HMG box domain-containing protein); A0A2T3A0U5 (Uncharacterized protein); A0A2T3A2J4 (HMG box domain-containing protein); A0A2T3A4E9 (Uncharacterized protein); A0A2T3A5P5 (Actin family); A0A2T3A5X1 (Actin family); A0A2T3AEQ2 (Actin-related protein 8); A0A2T3AJ72 (YL1_C domain-containing protein); A0A2T3AJA7 (Actin-like ATPase domain-containing protein) -> Ino80 complex, and DNA binding, bending
A0A2T3A5P5 (Actin family); A0A2T3A5X1 (Actin family); A0A2T3AEQ2 (Actin-related protein 8); A0A2T3AJ72 (YL1_C domain-containing protein); A0A2T3AJA7 (Actin-like ATPase domain-containing protein) -> Actin, conserved site, and Ino80 complex
A0A2T2ZS98 (Histone acetyltransferase); A0A2T2ZSN8 (Histone acetylase complex subunit); A0A2T2ZSP2 (Histone acetylase complex subunit); A0A2T2ZSU1 (Uncharacterized protein); A0A2T2ZV46 (Histone acetyltransferase subunit NuA4-domain-containing protein); A0A2T2ZVH3 (RuvB-like helicase); A0A2T2ZVT6 (Uncharacterized protein); A0A2T2ZW61 (Actin family); A0A2T2ZXN2 (SANT_DAMP1_like domain-containing protein); A0A2T3A0X8 (Uncharacterized protein); A0A2T3A0Z7 (BAH domain-domain-containing protein); A0A2T3A1S6 (SNF2 family N-terminal domain-domain-containing protein); A0A2T3A2M0 (Chromatin modification-related protein); A0A2T3A5A8 (RuvB-like helicase); A0A2T3ABR4 (Histone acetyltransferase); A0A2T3ADG2 (Uncharacterized protein); A0A2T3ADS8 (Chromatin modification-related protein); A0A2T3ADW2 (Uncharacterized protein); A0A2T3AEB0 (Chromatin-modifying complex subunit AF9); A0A2T3AEP3 (Transcription initiation factor TFIID subunit 14); A0A2T3AFB3 (Bucentaur or craniofacial development-domain-containing protein); A0A2T3AFS7 (Uncharacterized protein); A0A2T3AH98 (Uncharacterized protein); A0A2T3AHQ0 (Uncharacterized protein); A0A2T3AK96 (Uncharacterized protein); A0A2T3AKE2 (Chromatin modification-related protein EAF7-domain-containing protein); A0A2T3AL77 (Enhancer of polycomb-like protein); A0A2T3AM47 (Histone acetyltransferase); A0A2T3ANA5 (Mitotic checkpoint regulator, MAD2B-interacting-domain-containing prot) -> H4 histone acetyltransferase complex, and Regulation of TP53 Activity through Acetylation
A0A2T2ZSN8 (Histone acetylase complex subunit); A0A2T2ZSP2 (Histone acetylase complex subunit); A0A2T2ZV46 (Histone acetyltransferase subunit NuA4-domain-containing protein); A0A2T2ZVH3 (RuvB-like helicase); A0A2T2ZVT6 (Uncharacterized protein); A0A2T2ZW61 (Actin family); A0A2T2ZXN2 (SANT_DAMP1_like domain-containing protein); A0A2T3A1S6 (SNF2 family N-terminal domain-domain-containing protein); A0A2T3A2M0 (Chromatin modification-related protein); A0A2T3A5A8 (RuvB-like helicase); A0A2T3ABR4 (Histone acetyltransferase); A0A2T3ADS8 (Chromatin modification-related protein); A0A2T3ADW2 (Uncharacterized protein); A0A2T3AEB0 (Chromatin-modifying complex subunit AF9); A0A2T3AEP3 (Transcription initiation factor TFIID subunit 14); A0A2T3AFB3 (Bucentaur or craniofacial development-domain-containing protein); A0A2T3AFS7 (Uncharacterized protein); A0A2T3AH98 (Uncharacterized protein); A0A2T3AHQ0 (Uncharacterized protein); A0A2T3AK96 (Uncharacterized protein); A0A2T3AKE2 (Chromatin modification-related protein EAF7-domain-containing protein); A0A2T3AL77 (Enhancer of polycomb-like protein); A0A2T3AM47 (Histone acetyltransferase) -> H4 histone acetyltransferase complex, and Swr1 complex
A0A2T2ZSN8 (Histone acetylase complex subunit); A0A2T2ZSP2 (Histone acetylase complex subunit); A0A2T2ZV46 (Histone acetyltransferase subunit NuA4-domain-containing protein); A0A2T2ZVH3 (RuvB-like helicase); A0A2T2ZVT6 (Uncharacterized protein); A0A2T2ZW61 (Actin family); A0A2T2ZXN2 (SANT_DAMP1_like domain-containing protein); A0A2T3A1S6 (SNF2 family N-terminal domain-domain-containing protein); A0A2T3A2M0 (Chromatin modification-related protein); A0A2T3A5A8 (RuvB-like helicase); A0A2T3ABR4 (Histone acetyltransferase); A0A2T3ADS8 (Chromatin modification-related protein); A0A2T3AEB0 (Chromatin-modifying complex subunit AF9); A0A2T3AEP3 (Transcription initiation factor TFIID subunit 14); A0A2T3AFB3 (Bucentaur or craniofacial development-domain-containing protein); A0A2T3AFS7 (Uncharacterized protein); A0A2T3AKE2 (Chromatin modification-related protein EAF7-domain-containing protein); A0A2T3AL77 (Enhancer of polycomb-like protein) -> H4 histone acetyltransferase complex, and Swr1 complex
A0A2T2ZSN8 (Histone acetylase complex subunit); A0A2T2ZSP2 (Histone acetylase complex subunit); A0A2T2ZV46 (Histone acetyltransferase subunit NuA4-domain-containing protein); A0A2T2ZXN2 (SANT_DAMP1_like domain-containing protein); A0A2T3A2M0 (Chromatin modification-related protein); A0A2T3ABR4 (Histone acetyltransferase); A0A2T3AEB0 (Chromatin-modifying complex subunit AF9); A0A2T3AFS7 (Uncharacterized protein); A0A2T3AKE2 (Chromatin modification-related protein EAF7-domain-containing protein); A0A2T3AL77 (Enhancer of polycomb-like protein) -> H4 histone acetyltransferase complex
A0A2T2ZV46 (Histone acetyltransferase subunit NuA4-domain-containing protein); A0A2T2ZXN2 (SANT_DAMP1_like domain-containing protein); A0A2T3AEB0 (Chromatin-modifying complex subunit AF9); A0A2T3AKE2 (Chromatin modification-related protein EAF7-domain-containing protein); A0A2T3AL77 (Enhancer of polycomb-like protein) -> H4 histone acetyltransferase complex
A0A2T2ZVH3 (RuvB-like helicase); A0A2T2ZW61 (Actin family); A0A2T3A1S6 (SNF2 family N-terminal domain-domain-containing protein); A0A2T3A5A8 (RuvB-like helicase); A0A2T3AFB3 (Bucentaur or craniofacial development-domain-containing protein) -> Swr1 complex
A0A2T2ZS98 (Histone acetyltransferase); A0A2T2ZSU1 (Uncharacterized protein); A0A2T3A0X8 (Uncharacterized protein); A0A2T3A0Z7 (BAH domain-domain-containing protein); A0A2T3ADG2 (Uncharacterized protein) -> Lid2 complex component Snt2, and MOZ/SAS family
A0A2T2ZX19 (Uncharacterized protein); A0A2T3A3V6 (Uncharacterized protein); A0A2T3A8W8 (Uncharacterized protein); A0A2T3AKF9 (SNF2 family domain-containing protein); A0A2T3ALM0 (RRM domain-containing protein) -> MBF transcription complex, and SBF transcription complex
A0A2T2ZSI7 (Uncharacterized protein); A0A2T2ZSQ7 (CENP-Q, a CENPA-CAD centromere complex subunit-domain-containing prote); A0A2T2ZSU4 (SANT domain-containing protein); A0A2T2ZTY1 (RXT2-like protein); A0A2T2ZUQ8 (Histone deacetylation protein Rxt3-domain-containing protein); A0A2T2ZUR5 (Uncharacterized protein); A0A2T2ZVE0 (Thioredoxin-like_fold domain-containing protein); A0A2T2ZX04 (C2H2-type domain-containing protein); A0A2T2ZX66 (PHD domain-containing protein); A0A2T2ZY90 (Uncharacterized protein); A0A2T2ZYL3 (Concanavalin A-like lectin/glucanase domain-containing protein); A0A2T2ZZ89 (Concanavalin A-like lectin/glucanase domain-containing protein); A0A2T2ZZA6 (Telomere repeat binding factor-domain-containing protein); A0A2T2ZZK1 (tRNA_int_endo domain-containing protein); A0A2T3A0H5 (Uncharacterized protein); A0A2T3A1I8 (Uncharacterized protein); A0A2T3A1S5 (Uncharacterized protein); A0A2T3A2G3 (Sds3-like-domain-containing protein); A0A2T3A2M3 (Histone deacetylase phd1); A0A2T3A326 (Uncharacterized protein); A0A2T3A366 (Uncharacterized protein); A0A2T3A378 (PAS domain-containing protein); A0A2T3A5E0 (Glycosidase); A0A2T3A5R4 (Uncharacterized protein); A0A2T3A5S9 (Uncharacterized protein); A0A2T3A7F2 (Hist_deacetyl domain-containing protein); A0A2T3AA07 (HDAC_interact domain-containing protein); A0A2T3AA11 (FAS1 domain-containing protein); A0A2T3ABK1 (Sds3-like-domain-containing protein); A0A2T3ABN4 (WD40-repeat-containing domain protein); A0A2T3ABN6 (LisH domain-containing protein); A0A2T3ACI2 (F-box domain-containing protein); A0A2T3AE51 (Uncharacterized protein); A0A2T3AEH6 (Uncharacterized protein); A0A2T3AG32 (Kinetochore Sim4 complex subunit Fta4); A0A2T3AIL4 (BHLH domain-containing protein); A0A2T3AK37 (BHLH domain-containing protein); A0A2T3AK98 (SET domain-containing protein); A0A2T3AL10 (Hist_deacetyl domain-containing protein); A0A2T3ALS6 (2-nitropropane dioxygenase family); A0A2T3ALU9 (Fungal_trans domain-containing protein); A0A2T3AM71 (Uncharacterized protein); A0A2T3AMW3 (Uncharacterized protein); A0A2T3AN75 (PHD-type domain-containing protein) -> Mixed, incl. Histone deacetylation, and Nuclear Receptor transcription pathway
A0A2T2ZSI7 (Uncharacterized protein); A0A2T2ZSQ7 (CENP-Q, a CENPA-CAD centromere complex subunit-domain-containing prote); A0A2T2ZSU4 (SANT domain-containing protein); A0A2T2ZTY1 (RXT2-like protein); A0A2T2ZUQ8 (Histone deacetylation protein Rxt3-domain-containing protein); A0A2T2ZVE0 (Thioredoxin-like_fold domain-containing protein); A0A2T2ZX66 (PHD domain-containing protein); A0A2T2ZY90 (Uncharacterized protein); A0A2T2ZYL3 (Concanavalin A-like lectin/glucanase domain-containing protein); A0A2T2ZZ89 (Concanavalin A-like lectin/glucanase domain-containing protein); A0A2T2ZZA6 (Telomere repeat binding factor-domain-containing protein); A0A2T2ZZK1 (tRNA_int_endo domain-containing protein); A0A2T3A1I8 (Uncharacterized protein); A0A2T3A1S5 (Uncharacterized protein); A0A2T3A2G3 (Sds3-like-domain-containing protein); A0A2T3A2M3 (Histone deacetylase phd1); A0A2T3A326 (Uncharacterized protein); A0A2T3A366 (Uncharacterized protein); A0A2T3A378 (PAS domain-containing protein); A0A2T3A5E0 (Glycosidase); A0A2T3A5R4 (Uncharacterized protein); A0A2T3A5S9 (Uncharacterized protein); A0A2T3A7F2 (Hist_deacetyl domain-containing protein); A0A2T3AA07 (HDAC_interact domain-containing protein); A0A2T3AA11 (FAS1 domain-containing protein); A0A2T3ABK1 (Sds3-like-domain-containing protein); A0A2T3ABN4 (WD40-repeat-containing domain protein); A0A2T3ABN6 (LisH domain-containing protein); A0A2T3ACI2 (F-box domain-containing protein); A0A2T3AE51 (Uncharacterized protein); A0A2T3AEH6 (Uncharacterized protein); A0A2T3AG32 (Kinetochore Sim4 complex subunit Fta4); A0A2T3AIL4 (BHLH domain-containing protein); A0A2T3AK37 (BHLH domain-containing protein); A0A2T3AK98 (SET domain-containing protein); A0A2T3AL10 (Hist_deacetyl domain-containing protein); A0A2T3AM71 (Uncharacterized protein); A0A2T3AMW3 (Uncharacterized protein); A0A2T3AN75 (PHD-type domain-containing protein) -> Mixed, incl. Histone deacetylation, and Nuclear Receptor transcription pathway
A0A2T2ZSI7 (Uncharacterized protein); A0A2T2ZSQ7 (CENP-Q, a CENPA-CAD centromere complex subunit-domain-containing prote); A0A2T2ZVE0 (Thioredoxin-like_fold domain-containing protein); A0A2T2ZY90 (Uncharacterized protein); A0A2T2ZYL3 (Concanavalin A-like lectin/glucanase domain-containing protein); A0A2T2ZZ89 (Concanavalin A-like lectin/glucanase domain-containing protein); A0A2T2ZZA6 (Telomere repeat binding factor-domain-containing protein); A0A2T2ZZK1 (tRNA_int_endo domain-containing protein); A0A2T3A1I8 (Uncharacterized protein); A0A2T3A1S5 (Uncharacterized protein); A0A2T3A326 (Uncharacterized protein); A0A2T3A366 (Uncharacterized protein); A0A2T3A378 (PAS domain-containing protein); A0A2T3A5E0 (Glycosidase); A0A2T3A5S9 (Uncharacterized protein); A0A2T3AEH6 (Uncharacterized protein); A0A2T3AG32 (Kinetochore Sim4 complex subunit Fta4); A0A2T3AIL4 (BHLH domain-containing protein) -> Mixed, incl. Nuclear Receptor transcription pathway, and IgE binding
A0A2T2ZSI7 (Uncharacterized protein); A0A2T2ZSQ7 (CENP-Q, a CENPA-CAD centromere complex subunit-domain-containing prote); A0A2T2ZVE0 (Thioredoxin-like_fold domain-containing protein); A0A2T2ZZ89 (Concanavalin A-like lectin/glucanase domain-containing protein); A0A2T2ZZA6 (Telomere repeat binding factor-domain-containing protein); A0A2T2ZZK1 (tRNA_int_endo domain-containing protein); A0A2T3A1S5 (Uncharacterized protein); A0A2T3A326 (Uncharacterized protein); A0A2T3A5E0 (Glycosidase); A0A2T3A5S9 (Uncharacterized protein); A0A2T3AEH6 (Uncharacterized protein); A0A2T3AG32 (Kinetochore Sim4 complex subunit Fta4) -> Mixed, incl. Nuclear Receptor transcription pathway, and IgE binding
